Organism: Galbibacter BG1, genome GCF_013391805.1 (Bacteroidota); 6 of 7 orthologous groups of one pathway present.

- SsuD, Pyrimidine monooxygenase RutA (COG2141; EC 1.14.99.46): HX109_RS05050 (WP_178950112.1, 342 aa)
  (1) uracil + FMNH2 + NADH + O2 = (Z)-3-ureidoacrylate + FMN + NAD(+) + H2O + H(+). (2) thymine + FMNH2 + NADH + O2 = (Z)-2-methylureidoacrylate + FMN + NAD(+) + H2O + H(+)
- PncA, Ureidoacrylate amidohydrolase (COG1335; EC 3.5.1.110): HX109_RS06380 (WP_178950356.1, 182 aa)
  (1) (Z)-3-ureidoacrylate + H2O + H(+) = (Z)-3-aminoacrylate + NH4(+) + CO2. (2) (Z)-2-methylureidoacrylate + H2O + H(+) = (Z)-2-methylaminoacrylate + NH4(+) + CO2
- RidA, Enamine deaminase RidA (COG0251; EC 3.5.99.10): HX109_RS01470 (WP_178949459.1, 126 aa)
  (1) 2-iminobutanoate + H2O = 2-oxobutanoate + NH4(+). (2) 2-iminopropanoate + H2O = pyruvate + NH4(+)
- NfnB, Malonic semialdehyde reductase (COG0778; EC 1.1.1.298): HX109_RS08870 (WP_178951215.1, 210 aa), HX109_RS13215 (WP_178952745.1, 199 aa), HX109_RS13250 (WP_178952753.1, 209 aa), HX109_RS13970 (WP_178953056.1, 201 aa)
  3-hydroxypropanoate + NADP(+) = 3-oxopropanoate + NADPH + H(+)
- YdfG, 3-hydroxy acid dehydrogenase (COG4221; 1.1.1.298;EC 1.1.1.381): HX109_RS05505 (WP_178950193.1, 237 aa), HX109_RS07000 (WP_178950573.1, 252 aa), HX109_RS13525 (WP_178952876.1, 287 aa)
  3-hydroxypropanoate + NADP(+) = 3-oxopropanoate + NADPH + H(+); L-allo-threonine + NADP(+) = aminoacetone + CO2 + NADPH
- RutF, NADH-flavin reductase (COG1853; EC 1.5.1.42): HX109_RS03845 (WP_178949885.1, 290 aa)
  FMNH2 + NAD(+) = FMN + NADH + 2 H(+)
Not found in this genome: UraA (COG2233)

Pathway or system: Pyrimidine degradation.
